EMBL GEMs Maritimibacter alkaliphilus HTCC2654: Lysine metabolism
Organism: Maritimibacter alkaliphilus HTCC2654
16 reactions and 9 genes.
The model file names no subsystems; reactions are grouped by the subsystem or pathway that their identifiers have in BiGG, VMH, KEGG or MetaCyc, so a group may be only a fragment of its pathway.

1. Lysine oxygenase, EC 1.13.12.2
   L-Lysine + O2 → CO2 + H+ + H2O + 5-Aminopentanamide  (cytosol)

2. APENTAMAH, EC 3.5.1.30
   H2O + 5-Aminopentanamide → 5-Aminopentanoate + Ammonia  (cytosol)
   Genes: WP_040885867.1

3. 5-aminopentanoate:2-oxoglutarate aminotransferase, EC 2.6.1.48
   2-Oxoglutarate + 5-Aminopentanoate ⇌ L-Glutamate + 5-Oxopentanoate  (cytosol)

4. 2 aminoadipate transaminase, EC 2.6.1.39
   L-Glutamate + 2 Oxoadipate ⇌ 2-Oxoglutarate + L 2 Aminoadipate  (cytosol)

5. D Lysine2 oxoglutarate aminotransferase
   2-Oxoglutarate + D-Lysine ⇌ D-Glutamate + 6-Amino-2-oxohexanoate  (cytosol)

6. PPD2CSPp spontaneous cyclization reaction
   6-Amino-2-oxohexanoate ⇌ H2O + Delta1-Piperideine-2-carboxylate  (cytosol)

7. L PipecolateNADP 2 oxidoreductase, EC 1.5.1.21
   H+ + NADPH + Delta1-Piperideine-2-carboxylate → NADP+ + L-Pipecolate  (cytosol)

8. L Pipecolateoxygen 1 6 oxidoreductase, EC 1.5.3.7
   O2 + L-Pipecolate → H+ + Hydrogen peroxide + 2,3,4,5-Tetrahydropyridine-2-carboxylate  (cytosol)
   Genes: WP_085986924.1

9. AAPSAS, EC 1.2.1.31, 1.4.1.18
   H+ + H2O + 2,3,4,5-Tetrahydropyridine-2-carboxylate ⇌ L 2 Aminoadipate 6 semialdehyde  (cytosol)

10. L-aminoadipate-semialdehyde dehydrogenase (NADH), EC 1.2.1.31
   H2O + NAD+ + L 2 Aminoadipate 6 semialdehyde → 2 H+ + NADH + L 2 Aminoadipate  (cytosol)

11. Glutarate-semialdehyde:NAD+ oxidoreductase, EC 1.2.1.20
   H2O + NAD+ + 5-Oxopentanoate → 2 H+ + NADH + Glutarate  (cytosol)
   Genes: WP_008329858.1 or WP_008330393.1 or WP_008334070.1

12. Glutaryl-CoA synthetase, EC 6.2.1.6
   ATP + CoA + Glutarate → ADP + Phosphate + Glutaryl-CoA  (cytosol)
   Genes: WP_008333914.1

13. Glutaryl-CoA dehydrogenase (citosol), EC 1.3.99.7
   FAD + H+ + Glutaryl-CoA → Crotonoyl-CoA + CO2 + FADH2  (cytosol)
   Genes: WP_008331018.1

14. Lysine racemase, EC 5.1.1.9
   L-Lysine ⇌ D-Lysine  (cytosol)

15. 2 Oxoadipatelipoamde 2 oxidoreductase decarboxylating and acceptor succinylating, EC 1.2.4.2
   H+ + 2 Oxoadipate + Lipoamide → CO2 + S-Glutaryldihydrolipoamide  (cytosol)
   Genes: WP_008333919.1

16. Glutaryl CoAdihydrolipoamide S succinyltransferase, EC 2.3.1.61
   CoA + S-Glutaryldihydrolipoamide → Dihydrolipoamide + Glutaryl-CoA  (cytosol)
   Genes: WP_008333918.1

Genes: WP_040885867.1, WP_008333914.1, WP_008333918.1, WP_008331018.1, WP_085986924.1, WP_008333919.1, WP_008329858.1, WP_008330393.1, WP_008334070.1